adenine and adenosine salvage II

Organism: Zea mays NC350
Source: MaizeGDB_E2P2_NC350 E2P2 pathway table (computationally predicted pathway/genome database)

Identifier: PWY-6605
Synonyms: adenosine nucleosides salvage II
Pathway class: Adenine and Adenosine Salvage
Linked pathways: adenosine -> adenosine nucleotides degradation II
Evidence in the reference record: experimental

Summary (from the reference record of this pathway):
Adenosine nucleotides can be synthesized de novo. In that route AMP (AMP) is synthesized via inosine-5'-phosphate (IMP) and adenylo-succinate, which is converted to AMP by the action of adenylosuccinate lyase (see adenosine nucleotides de novo biosynthesis). Note that the free base adenine or the ribonucleoside adenosine are not produced via the de novo pathway. Many organisms can also recycle adenosine nucleotides by a combination of degradation and salvage pathways. The degradation pathways are responsible for the conversion of the nucleotides to the nucleoside (adenosine) and free base form (adenine), and further degradation to compounds that can be catabolized to basic building blocks (for example, see adenosine nucleotides degradation II). The pathway described here is found in both prokaryotic and eukaryotic organisms. In it the purine nucleoside is first hydrolyzed to ribose and an adenine base by nucleoside hydrolases. The bases are then converted to the mononucleotide form AMP by adenine-guanine phosphoribosyltransferase, which utilizes 5-phospho-α-D-ribose 1-diphosphate. The pathway has been described in both prokaryotes [PMID 4328693, 11027694] and green plants [PMID 861230, 12010467]. Other routes from adenosine to AMP are described in adenine and adenosine salvage I and adenine and adenosine salvage VI.

Steps:
1. H2O + adenosine => D-ribofuranose + adenine (EC 3.2.2.7; ADENOSINE-NUCLEOSIDASE-RXN)
   enzyme: adenosine nucleosidase, encoded by Zm00036ab360580
2. adenine + 5-phospho-α-D-ribose 1-diphosphate => AMP + diphosphate (EC 2.4.2.7; ADENPRIBOSYLTRAN-RXN)
   enzyme: adenine phosphoribosyltransferase, encoded by Zm00036ab031110, Zm00036ab080370, Zm00036ab138990, Zm00036ab190000, Zm00036ab222950, Zm00036ab253020, Zm00036ab318840

Genes (8): Zm00036ab360580, Zm00036ab031110, Zm00036ab080370, Zm00036ab138990, Zm00036ab190000, Zm00036ab222950, Zm00036ab253020, Zm00036ab318840
